Organism: Schrenkiella parvula
Source: MapMan bin assignment (PLAZA 5.0)

Hydroxy-tetrahydrodihydrodipicolinate synthase (2):
Sp4g27470, Sp5g02370

Hydroxy-tetrahydrodihydrodipicolinate reductase (1):
Sp4g26120

LL-diaminopimelate aminotransferase (1):
Sp7g31410

Diaminopimelate epimerase (2):
Sp5g08760, Sp4g19750

Diaminopimelate decarboxylase (1):
Sp6g31720

MapMan bin: Amino acid metabolism > biosynthesis > aspartate family > aspartate-derived amino acids > lysine
Identifier: 4.1.2.2.3
Parent bin: Amino acid metabolism > biosynthesis > aspartate family > aspartate-derived amino acids
Child terms with annotated genes: Amino acid metabolism > biosynthesis > aspartate family > aspartate-derived amino acids > lysine > hydroxy-tetrahydrodihydrodipicolinate synthase (2); Amino acid metabolism > biosynthesis > aspartate family > aspartate-derived amino acids > lysine > hydroxy-tetrahydrodihydrodipicolinate reductase (1); Amino acid metabolism > biosynthesis > aspartate family > aspartate-derived amino acids > lysine > LL-diaminopimelate aminotransferase (1); Amino acid metabolism > biosynthesis > aspartate family > aspartate-derived amino acids > lysine > diaminopimelate epimerase (2); Amino acid metabolism > biosynthesis > aspartate family > aspartate-derived amino acids > lysine > diaminopimelate decarboxylase (1)
